A KEGG organism pathway
Organism: Bradyrhizobium guangzhouense (Prokaryotes > Bacteria > Alphaproteobacteria > Bradyrhizobium)
Derived from the reference map by orthology, which does not show that the pathway is active here.
Only part of this genome's gene assignments is listed here.

Reaction sequence 1:
(1) 3-Phospho-D-glycerate => 3-Phosphonooxypyruvate. 3-Phospho-D-glycerate + NAD+ <=> 3-Phosphonooxypyruvate + NADH + H+ (R01513, EC 1.1.1.95). Catalysed by D-3-phosphoglycerate dehydrogenase / 2-oxoglutarate reductase: XH91_05075, XH91_07190, XH91_08075, XH91_09410, XH91_17810, XH91_23255, XH91_24595, XH91_29650.
(2) 3-Phosphonooxypyruvate => O-Phospho-L-serine. O-Phospho-L-serine + 2-Oxoglutarate <=> 3-Phosphonooxypyruvate + L-Glutamate (R04173, EC 2.6.1.52). Catalysed by phosphoserine aminotransferase: XH91_29655.
(3) O-Phospho-L-serine => L-Serine. O-Phospho-L-serine + H2O <=> L-Serine + Orthophosphate (R00582, EC 3.1.3.3). Catalysed by phosphoserine phosphatase: serB (XH91_09595).

Reaction sequence 2 (genes listed for only part of it):
(1) Glycine => L-Serine. 5,10-Methylenetetrahydrofolate + Glycine + H2O <=> Tetrahydrofolate + L-Serine (R00945, EC 2.1.2.1). Catalysed by glycine hydroxymethyltransferase: glyA (XH91_15865).
(2) L-Serine => Hydroxypyruvate. L-Serine + Glyoxylate <=> Hydroxypyruvate + Glycine (R00588, EC 2.6.1.45). Catalysed by alanine-glyoxylate transaminase / serine-glyoxylate transaminase / serine-pyruvate transaminase: XH91_03240, XH91_11395.
(3) Hydroxypyruvate => D-Glycerate. Reaction R01388.
(4) D-Glycerate => 2-Phospho-D-glycerate. D-Glycerate + ATP <=> 2-Phospho-D-glycerate + ADP (R08572, EC 2.7.1.165). Catalysed by glycerate 2-kinase: XH91_05800, XH91_37295.
(5) 2-Phospho-D-glycerate <=> Phosphoenolpyruvate. 2-Phospho-D-glycerate <=> Phosphoenolpyruvate + H2O (R00658, EC 4.2.1.11). Catalysed by enolase 1/2/3: XH91_16885.
(6) Phosphoenolpyruvate => Oxaloacetate. Orthophosphate + Oxaloacetate <=> H2O + Phosphoenolpyruvate + CO2 (R00345, EC 4.1.1.31). Catalysed by phosphoenolpyruvate carboxylase: XH91_24410.
(7) Oxaloacetate => (S)-Malate. (S)-Malate + NAD+ <=> Oxaloacetate + NADH + H+ (R00342, EC 1.1.1.37). Catalysed by malate dehydrogenase: mdh (XH91_02315).
(8) (S)-Malate => L-Malyl-CoA. Reaction R01256.
(9) L-Malyl-CoA => Glyoxylate. Reaction R00473.
(10) Glyoxylate => Glycine. Reaction R00588 (XH91_03240, XH91_11395), as in step 2 of reaction sequence 2.

Reaction sequence 3 (genes listed for only part of it):
(1) Formaldehyde => Glycerone. Reaction R01440.
(2) Glycerone => Glycerone phosphate. Reaction R01011.
(3) Glycerone phosphate <=> D-Fructose 1,6-bisphosphate. D-Fructose 1,6-bisphosphate <=> Glycerone phosphate + D-Glyceraldehyde 3-phosphate (R01068, EC 4.1.2.13). Catalysed by fructose-bisphosphate aldolase, class I: XH91_06475; fructose-bisphosphate aldolase, class II: XH91_06480, XH91_26095.
(4) D-Fructose 1,6-bisphosphate => D-Fructose 6-phosphate. D-Fructose 1,6-bisphosphate + H2O <=> D-Fructose 6-phosphate + Orthophosphate (R00762, EC 3.1.3.11). Catalysed by fructose-1,6-bisphosphatase I: XH91_26110, XH91_37730; fructose-1,6-bisphosphatase II / sedoheptulose-1,7-bisphosphatase: glpX (XH91_19170).

Further reactions:
Acetate <=> Acetyl phosphate. ATP + Acetate <=> ADP + Acetyl phosphate (R00315, EC 2.7.2.1). Catalysed by acetate kinase: XH91_10165, XH91_26425.
Acetyl phosphate <=> Acetyl-CoA. Acetyl-CoA + Orthophosphate <=> CoA + Acetyl phosphate (R00230, EC 2.3.1.8). Catalysed by phosphate acetyltransferase: XH91_10160, XH91_19915.
Acetate <=> Acetyl-CoA. ATP + Acetate + CoA <=> AMP + Diphosphate + Acetyl-CoA (R00235, EC 6.2.1.1). Catalysed by acetyl-CoA synthetase: acs (XH91_01580), XH91_20815, XH91_29420.
(2R)-3-Sulfolactate => 3-Sulfopyruvate. (2R)-3-Sulfolactate + NAD+ <=> 3-Sulfopyruvate + NADH + H+ (R07136, EC 1.1.1.37). Catalysed by malate dehydrogenase: mdh.
D-Fructose 6-phosphate => D-Fructose 1,6-bisphosphate. ATP + D-Fructose 6-phosphate <=> ADP + D-Fructose 1,6-bisphosphate (R00756, EC 2.7.1.11). Catalysed by 6-phosphofructokinase 2: XH91_10045.
Methanol => Formaldehyde. Methanol + 2 Ferricytochrome cL <=> Formaldehyde + 2 Ferrocytochrome cL + 2 H+ (R01146, EC 1.1.2.10). Catalysed by lanthanide-dependent methanol dehydrogenase: XH91_10415.
L-Serine => 5,10-Methylenetetrahydromethanopterin. L-Serine + 5,6,7,8-Tetrahydromethanopterin <=> 5,10-Methylenetetrahydromethanopterin + Glycine + H2O (R09099, EC 2.1.2.1). Catalysed by glycine hydroxymethyltransferase: glyA.
2-Phospho-D-glycerate <=> 3-Phospho-D-glycerate (R01518, EC 5.4.2.11). Catalysed by 2,3-bisphosphoglycerate-dependent phosphoglycerate mutase: XH91_00835.
Formate => CO2. Formate + NAD+ <=> H+ + CO2 + NADH (R00519, EC 1.17.1.9). Catalysed by formate dehydrogenase major subunit: XH91_23530, XH91_27965; formate dehydrogenase iron-sulfur subunit: XH91_23525; formate dehydrogenase subunit delta: XH91_23540; formate dehydrogenase subunit gamma: XH91_23520; formate dehydrogenase beta subunit: XH91_27970.
Pyruvate => Phosphoenolpyruvate. ATP + Pyruvate + H2O <=> AMP + Phosphoenolpyruvate + Orthophosphate (R00199, EC 2.7.9.2). Catalysed by pyruvate, water dikinase: XH91_10065.
Formaldehyde <=> S-(Hydroxymethyl)glutathione. Glutathione + Formaldehyde <=> S-(Hydroxymethyl)glutathione (R06982, EC 4.4.1.22). Catalysed by S-(hydroxymethyl)glutathione synthase: gfa (XH91_10400).
S-(Hydroxymethyl)glutathione => S-Formylglutathione. S-(Hydroxymethyl)glutathione + NAD+ <=> S-Formylglutathione + NADH + H+ (R06983, EC 1.1.1.284). Catalysed by S-(hydroxymethyl)glutathione dehydrogenase / alcohol dehydrogenase: XH91_10405, XH91_32025.
S-Formylglutathione => Formate. S-Formylglutathione + H2O <=> Formate + Glutathione (R00527, EC 3.1.2.12). Catalysed by S-formylglutathione hydrolase: fghA (XH91_10550).

Name of this pathway: Methane metabolism - Bradyrhizobium guangzhouense
KEGG pathway bgz00680
Class: Metabolism > Energy metabolism

Modules complete in this genome:
Serine biosynthesis, glycerate-3P => serine (M00020)
